One subsystem of Photobacterium_phosphoreum_S20_bc16__testmultiplegenomes.RAST.fbamodel (TheMEMOLab/SalmonMicrobialGenomeAtlas_SMGA), a genome-scale metabolic model of Photobacterium phosphoreum: 14 reactions and 6 genes.
The model file names no subsystems; reactions are grouped by the subsystem or pathway that their identifiers have in BiGG, VMH, KEGG or MetaCyc, so a group may be only a fragment of its pathway.

1. (S)-3-Hydroxyhexadecanoyl-CoA hydro-lyase, EC 4.2.1.17, 4.2.1.74
   (S)-3-Hydroxyhexadecanoyl-CoA ⇌ H2O + (2E)-Hexadecenoyl-CoA  (cytosol_0)
   Genes: Photobacterium_phosphoreum_S20_bc16__testmultiplegenomes.RAST.CDS.1811 or Photobacterium_phosphoreum_S20_bc16__testmultiplegenomes.RAST.CDS.979

2. (S)-Hydroxyhexanoyl-CoA:NAD+ oxidoreductase, EC 1.1.1.211, 1.1.1.35
   NAD + (S)-Hydroxyhexanoyl-CoA ⇌ NADH + H+ + 3-Oxohexanoyl-CoA  (cytosol_0)
   Genes: Photobacterium_phosphoreum_S20_bc16__testmultiplegenomes.RAST.CDS.1811 or Photobacterium_phosphoreum_S20_bc16__testmultiplegenomes.RAST.CDS.979

3. butanoyl CoA acetyl CoA C butanoyltransferase, EC 2.3.1.16, 2.3.1.9
   Acetyl-CoA + Butyryl-CoA ⇌ CoA + 3-Oxohexanoyl-CoA  (cytosol_0)
   Genes: (Photobacterium_phosphoreum_S20_bc16__testmultiplegenomes.RAST.CDS.3640 or Photobacterium_phosphoreum_S20_bc16__testmultiplegenomes.RAST.CDS.980 or Photobacterium_phosphoreum_S20_bc16__testmultiplegenomes.RAST.CDS.1810) or Photobacterium_phosphoreum_S20_bc16__testmultiplegenomes.RAST.CDS.3640

4. (S)-Hydroxyhexanoyl-CoA hydro-lyase, EC 4.2.1.-, 4.2.1.17, 4.2.1.74
   (S)-Hydroxyhexanoyl-CoA ⇌ H2O + (2E)-Hexenoyl-CoA  (cytosol_0)
   Genes: Photobacterium_phosphoreum_S20_bc16__testmultiplegenomes.RAST.CDS.979 or Photobacterium_phosphoreum_S20_bc16__testmultiplegenomes.RAST.CDS.1811

5. Hexanoyl-CoA:acetyl-CoA C-acyltransferase, EC 2.3.1.16
   Acetyl-CoA + Hexanoyl-CoA ⇌ CoA + 3-Oxooctanoyl-CoA  (cytosol_0)
   Genes: Photobacterium_phosphoreum_S20_bc16__testmultiplegenomes.RAST.CDS.980 or Photobacterium_phosphoreum_S20_bc16__testmultiplegenomes.RAST.CDS.1810 or Photobacterium_phosphoreum_S20_bc16__testmultiplegenomes.RAST.CDS.3640

6. (S)-Hydroxydecanoyl-CoA hydro-lyase, EC 4.2.1.17, 4.2.1.74
   (S)-Hydroxydecanoyl-CoA ⇌ H2O + (2E)-Decenoyl-CoA  (cytosol_0)
   Genes: Photobacterium_phosphoreum_S20_bc16__testmultiplegenomes.RAST.CDS.979 or Photobacterium_phosphoreum_S20_bc16__testmultiplegenomes.RAST.CDS.1811

7. (S)-3-Hydroxydodecanoyl-CoA hydro-lyase, EC 4.2.1.17, 4.2.1.74
   (S)-3-Hydroxydodecanoyl-CoA ⇌ H2O + (2E)-Dodecenoyl-CoA  (cytosol_0)
   Genes: Photobacterium_phosphoreum_S20_bc16__testmultiplegenomes.RAST.CDS.979 or Photobacterium_phosphoreum_S20_bc16__testmultiplegenomes.RAST.CDS.1811

8. Octanoyl-CoA:acetyl-CoA C-acyltransferase, EC 2.3.1.16
   Acetyl-CoA + Octanoyl-CoA ⇌ CoA + 3-Oxodecanoyl-CoA  (cytosol_0)
   Genes: (Photobacterium_phosphoreum_S20_bc16__testmultiplegenomes.RAST.CDS.980 or Photobacterium_phosphoreum_S20_bc16__testmultiplegenomes.RAST.CDS.3640 or Photobacterium_phosphoreum_S20_bc16__testmultiplegenomes.RAST.CDS.1810) or (Photobacterium_phosphoreum_S20_bc16__testmultiplegenomes.RAST.CDS.980 or Photobacterium_phosphoreum_S20_bc16__testmultiplegenomes.RAST.CDS.3640 or Photobacterium_phosphoreum_S20_bc16__testmultiplegenomes.RAST.CDS.1810)

9. myristoyl-CoA:acetylCoA C-myristoyltransferase, EC 2.3.1.155, 2.3.1.16
   Acetyl-CoA + Myristoyl-CoA ⇌ CoA + 3-Oxopalmitoyl-CoA  (cytosol_0)
   Genes: Photobacterium_phosphoreum_S20_bc16__testmultiplegenomes.RAST.CDS.1810 or Photobacterium_phosphoreum_S20_bc16__testmultiplegenomes.RAST.CDS.980 or Photobacterium_phosphoreum_S20_bc16__testmultiplegenomes.RAST.CDS.3640

10. (S)-Hydroxyoctanoyl-CoA hydro-lyase, EC 4.2.1.17, 4.2.1.74
   (S)-Hydroxyoctanoyl-CoA ⇌ H2O + (2E)-Octenoyl-CoA  (cytosol_0)
   Genes: Photobacterium_phosphoreum_S20_bc16__testmultiplegenomes.RAST.CDS.1811 or Photobacterium_phosphoreum_S20_bc16__testmultiplegenomes.RAST.CDS.979

11. Decanoyl-CoA:acetyl-CoA C-acyltransferase, EC 2.3.1.16
   Acetyl-CoA + Decanoyl-CoA ⇌ CoA + 3-Oxododecanoyl-CoA  (cytosol_0)
   Genes: (Photobacterium_phosphoreum_S20_bc16__testmultiplegenomes.RAST.CDS.980 or Photobacterium_phosphoreum_S20_bc16__testmultiplegenomes.RAST.CDS.3640 or Photobacterium_phosphoreum_S20_bc16__testmultiplegenomes.RAST.CDS.1810) or (Photobacterium_phosphoreum_S20_bc16__testmultiplegenomes.RAST.CDS.1810 or Photobacterium_phosphoreum_S20_bc16__testmultiplegenomes.RAST.CDS.980 or Photobacterium_phosphoreum_S20_bc16__testmultiplegenomes.RAST.CDS.3640)

12. Palmitoyl-CoA hydrolase, EC 3.1.2.2, 3.1.2.22
   H2O + Palmitoyl-CoA → CoA + H+ + Palmitate  (cytosol_0)
   Genes: Photobacterium_phosphoreum_S20_bc16__testmultiplegenomes.RAST.CDS.965

13. (S)-3-Hydroxytetradecanoyl-CoA hydro-lyase, EC 4.2.1.17, 4.2.1.74
   (S)-3-Hydroxytetradecanoyl-CoA ⇌ H2O + (2E)-Tetradecenoyl-CoA  (cytosol_0)
   Genes: Photobacterium_phosphoreum_S20_bc16__testmultiplegenomes.RAST.CDS.1811 or Photobacterium_phosphoreum_S20_bc16__testmultiplegenomes.RAST.CDS.979

14. Lauroyl-CoA:acetyl-CoA C-acyltransferase, EC 2.3.1.16
   Acetyl-CoA + Lauroyl-CoA ⇌ CoA + 3-Oxotetradecanoyl-CoA  (cytosol_0)
   Genes: (Photobacterium_phosphoreum_S20_bc16__testmultiplegenomes.RAST.CDS.980 or Photobacterium_phosphoreum_S20_bc16__testmultiplegenomes.RAST.CDS.1810 or Photobacterium_phosphoreum_S20_bc16__testmultiplegenomes.RAST.CDS.3640) or (Photobacterium_phosphoreum_S20_bc16__testmultiplegenomes.RAST.CDS.1810 or Photobacterium_phosphoreum_S20_bc16__testmultiplegenomes.RAST.CDS.980 or Photobacterium_phosphoreum_S20_bc16__testmultiplegenomes.RAST.CDS.3640)

Genes: Photobacterium_phosphoreum_S20_bc16__testmultiplegenomes.RAST.CDS.1811, Photobacterium_phosphoreum_S20_bc16__testmultiplegenomes.RAST.CDS.979, Photobacterium_phosphoreum_S20_bc16__testmultiplegenomes.RAST.CDS.3640, Photobacterium_phosphoreum_S20_bc16__testmultiplegenomes.RAST.CDS.980, Photobacterium_phosphoreum_S20_bc16__testmultiplegenomes.RAST.CDS.1810, Photobacterium_phosphoreum_S20_bc16__testmultiplegenomes.RAST.CDS.965

Subsystem: Fatty acid elongation